Organism: Vanilla planifolia
Source: MapMan bin assignment (PLAZA 5.0)

Genes assigned to this bin (1):
- HPP92_006206

MapMan bin: Amino acid metabolism > degradation > arginine > urease
Identifier: 4.2.1.2
Parent bin: Amino acid metabolism > degradation > arginine
